Organism: Solanum tuberosum
Source: MapMan bin assignment (PLAZA 5.0)

Biosynthesis (14):
- LOC102578966 (probable beta-1,3-galactosyltransferase 2)
- LOC102579053 (beta-glucuronosyltransferase GlcAT14B-like)
- LOC102579812 (beta-glucuronosyltransferase GlcAT14C)
- LOC102586590 (probable beta-1,3-galactosyltransferase 2)
- LOC102587212 (probable beta-1,3-galactosyltransferase 14)
- LOC102588772 (beta-1,3-galactosyltransferase 7)
- LOC102590435 (probable beta-1,3-galactosyltransferase 3)
- LOC102598209 (beta-glucuronosyltransferase GlcAT14B)
- LOC102603840 (beta-1,6-galactosyltransferase GALT29A)
- LOC102604293 (probable beta-1,3-galactosyltransferase 14)
- LOC102605545 (beta-1,3-galactosyltransferase 7-like)
- LOC102605956 (probable beta-1,3-galactosyltransferase 2)
- PGSC0003DMG400029368
- PGSC0003DMG400032800

Modification (3):
- LOC102595314 (uncharacterized LOC102595314)
- LOC102597099 (uncharacterized LOC102597099)
- LOC102593325 (uncharacterized LOC102593325)

MapMan bin: Cell wall organisation > hemicellulose > arabinogalactan
Identifier: 21.2.5
Parent bin: Cell wall organisation > hemicellulose
Child terms with annotated genes: Cell wall organisation > hemicellulose > arabinogalactan > biosynthesis (14); Cell wall organisation > hemicellulose > arabinogalactan > modification (3)
